# Photosynthesis > photophosphorylation > photosystem I > assembly and maintenance > assembly factor (Y3IP1)

Organism: Cenchrus purpureus
Source: MapMan bin assignment (PLAZA 5.0)

Genes assigned to this bin (2):
- GWHGAORA031293
- GWHGAORA045145

Identifier: 1.1.4.3.6
Parent bin: Photosynthesis > photophosphorylation > photosystem I > assembly and maintenance
